Valine, leucine and isoleucine degradation in Solitalea canadensis DSM 3403
Subsystem of EMBL GEMs Solitalea canadensis DSM 3403, a genome-scale metabolic model of Solitalea canadensis DSM 3403. It holds 4 reactions and 2 genes.
The model file names no subsystems; reactions are grouped by the subsystem or pathway that their identifiers have in BiGG, VMH, KEGG or MetaCyc, so a group may be only a fragment of its pathway.

1. 3-hydroxyacyl-CoA dehydratase (3-hydroxyisobutyryl-CoA) (mitochondria), EC 4.2.1.17
   H2O + 2-Methylprop-2-enoyl-CoA => (S)-3-Hydroxyisobutyryl-CoA  (cytosol)

2. 2 Methylprop 2 enoyl CoA  2 Methylbut 2 enoyl CoA, EC 4.2.1.17
   H2O + Trans-2-Methylbut-2-enoyl-CoA <=> (S)-3-Hydroxy-2-methylbutyryl-CoA  (cytosol)

3. 3 hydroxyacyl CoA dehydrogenase  2 Methylacetoacetyl CoA, EC 1.1.1.35
   NAD+ + (S)-3-Hydroxy-2-methylbutyryl-CoA <=> H+ + NADH + 2-Methyl-3-acetoacetyl-CoA  (cytosol)
   Genes: WP_014681381.1

4. 2-Methylacetyl-CoA thiolase, EC 2.3.1.9
   CoA + 2-Methyl-3-acetoacetyl-CoA => Acetyl-CoA + Propanoyl-CoA  (cytosol)
   Genes: WP_014681379.1

Genes: WP_014681381.1, WP_014681379.1